Pyridoxal phosphate biosynthesis in Sporolactobacillus terrae DRG1

Genome GCF_004014985.1 (Bacilli); 4 of 8 orthologous groups present.

- PdxB, 4-phosphoerythronate dehydrogenase (COG1052; EC 1.1.1.290): C0679_RS01105 (WP_028983188.1, 321 aa), C0679_RS01680 (WP_028976958.1, 335 aa), C0679_RS12855 (WP_028976598.1, 334 aa), C0679_RS14830 (WP_028977125.1, 341 aa)
  4-phospho-D-erythronate + NAD(+) = (R)-3-hydroxy-2-oxo-4-phosphooxybutanoate + NADH + H(+)
- dxs, Deoxyxylulose-5-phosphate synthase (COG1154; EC 2.2.1.7): C0679_RS08665 (WP_028976398.1, 638 aa)
  D-glyceraldehyde 3-phosphate + pyruvate + H(+) = 1-deoxy-D-xylulose 5-phosphate + CO2
- SNZ1, Pyridoxal 5'-phosphate synthase subunit PdxS (COG0214; EC 4.3.3.6): C0679_RS00050 (WP_028978146.1, 294 aa)
  aldehydo-D-ribose 5-phosphate + D-glyceraldehyde 3-phosphate + L-glutamine = pyridoxal 5'-phosphate + L-glutamate + phosphate + 3 H2O + H(+)
- SNZ2, Pyridoxal 5'-phosphate synthase subunit PdxT (glutamine amidotransferase) (COG0311; EC 4.3.3.6): C0679_RS00055 (WP_028978147.1, 191 aa)
  aldehydo-D-ribose 5-phosphate + D-glyceraldehyde 3-phosphate + L-glutamine = pyridoxal 5'-phosphate + L-glutamate + phosphate + 3 H2O + H(+)
Not found in this genome: pdxA (COG1995), pdxJ (COG0854), pdxK (COG2240), pdxH (COG0259)
